S-adenosyl-L-methionine biosynthesis in Clostridium putrefaciens

Class: Amino-acid biosynthesis. Proteins placed by automatic annotation (unreviewed entries).

Sub-pathway: S-adenosyl-L-methionine from L-methionine
Step 1 of 1: methionine adenosyltransferase (EC 2.5.1.6). Genes: metK (NCTC9836_00988, A0A381J6S4)
  L-methionine + ATP + H2O = S-adenosyl-L-methionine + phosphate + diphosphate [RHEA:21080]
